Organism: Cardamine hirsuta
Source: MapMan bin assignment (PLAZA 5.0)

Genes assigned to this bin (5):
CARHR078060, CARHR078070, CARHR088370, CARHR115480, CARHR194870

MapMan bin: Protein modification > phosphorylation > CK protein kinase superfamily > protein kinase (MLK)
Identifier: 18.4.4.2
Parent bin: Protein modification > phosphorylation > CK protein kinase superfamily
